Pathway: Phenylalanine metabolism - Atlantibacter subterraneus
KEGG pathway asub00360
Organism: Atlantibacter subterraneus (Prokaryotes > Bacteria > Enterobacteria > Atlantibacter)
Projected from a reference pathway through KEGG orthologs, so not all of it need apply to this organism.
Class: Metabolism > Amino acid metabolism

## Reactions
  Phenyllactate <=> Phenylpyruvate. Phenyllactate + NAD+ <=> Phenylpyruvate + NADH + H+ (R01370, EC 1.1.1.237). Catalysed by hydroxycarboxylate dehydrogenase B: NLZ15_11070.
  Phenylpyruvate <=> L-Phenylalanine. L-Phenylalanine + 2-Oxoglutarate <=> Phenylpyruvate + L-Glutamate (R00694, EC 2.6.1.1, 2.6.1.57, 2.6.1.9). Catalysed by aspartate aminotransferase: aspC (NLZ15_13745); histidinol-phosphate aminotransferase: hisC (NLZ15_07875); aromatic-amino-acid transaminase: tyrB (NLZ15_20580).
  D-Phenylalanine => Phenylpyruvate. D-Phenylalanine + H2O + Quinone <=> Phenylpyruvate + Ammonia + Hydroquinone (R01374, EC 1.4.5.1). Catalysed by D-amino-acid dehydrogenase: NLZ15_09010.
  2-Phenylacetamide => Phenylacetic acid. 2-Phenylacetamide + H2O <=> Phenylacetic acid + Ammonia (R02540, EC 3.5.1.4). Catalysed by amidase: NLZ15_04740.
  Phenyllactate <=> Phenylpyruvate. Phenyllactate + NADP+ <=> Phenylpyruvate + NADPH + H+ (R01371, EC 1.1.1.237). Catalysed by hydroxycarboxylate dehydrogenase B: NLZ15_11070.
